Organism: Brachybacterium ginsengisoli. Proteins placed by automatic annotation (unreviewed entries).

Member: molybdopterin molybdotransferase (EC 2.10.1.1). Genes: CFK41_12650 (A0A291GZ91), CFK41_12695 (A0A291GZA4)
  adenylyl-molybdopterin + molybdate = Mo-molybdopterin + AMP + H(+) [RHEA:35047]
Member: GTP 3',8-cyclase (EC 4.1.99.22). Genes: moaA (CFK41_12655, A0A291GZ82)
  GTP + AH2 + S-adenosyl-L-methionine = (8S)-3',8-cyclo-7,8-dihydroguanosine 5'-triphosphate + 5'-deoxyadenosine + L-methionine + A + H(+) [RHEA:49576]
Member: cyclic pyranopterin monophosphate synthase (EC 4.6.1.17). Genes: moaC (CFK41_12645, A0A291GZA0)
  (8S)-3',8-cyclo-7,8-dihydroguanosine 5'-triphosphate = cyclic pyranopterin phosphate + diphosphate [RHEA:49580]

Pathway: molybdopterin biosynthesis (cofactor biosynthesis) in Brachybacterium ginsengisoli.
